Organism: Allium sativum
Source: MapMan bin assignment (PLAZA 5.0)

Type-I-residues E3 ligase (1):
Asa5G01055

Type-II-residues E3 ligase (2):
Asa7G04223, Asa7G04648

MapMan bin: Protein homeostasis > ubiquitin-proteasome system > N-degron pathways > Arg/N-degron pathway > Arg/N-recognin activities
Identifier: 19.2.1.2.2
Parent bin: Protein homeostasis > ubiquitin-proteasome system > N-degron pathways > Arg/N-degron pathway
Child terms with annotated genes: Protein homeostasis > ubiquitin-proteasome system > N-degron pathways > Arg/N-degron pathway > Arg/N-recognin activities > type-I-residues E3 ubiquitin ligase (PRT6) (1); Protein homeostasis > ubiquitin-proteasome system > N-degron pathways > Arg/N-degron pathway > Arg/N-recognin activities > type-II-residues E3 ubiquitin ligase (PRT1) (2)
